Chromatin organisation > DNA methylation > ROS1-mediated DNA demethylation > ROS1-recruitment complex > methylation reader component MBD7
Quercus lobata, MapMan bin assignment (PLAZA 5.0)

Identifier: 12.5.3.2.1
Parent bin: Chromatin organisation > DNA methylation > ROS1-mediated DNA demethylation > ROS1-recruitment complex

Genes assigned to this bin (3):
- LOC115987731 (methyl-CpG-binding domain-containing protein 7-like)
- LOC115987856 (methyl-CpG-binding domain-containing protein 7-like)
- QL01p033212
